A KEGG organism pathway
Organism: Vidua chalybeata (village indigobird) (Eukaryotes > Animals > Birds > Passeriformes)
The steps and any description are KEGG's general ones. This genome's genes are matched to them by orthology.
Only part of this genome's gene assignments is listed here.

[Reaction sequence 1]
1. Starch => D-Glucose 1-phosphate. Starch + Orthophosphate <=> Amylose + D-Glucose 1-phosphate (R02111, EC 2.4.1.1). Catalysed by glycogen debranching enzyme: AGL (128792186).
2. D-Glucose 1-phosphate <=> D-Glucose 6-phosphate (R08639, EC 5.4.2.2). Catalysed by phosphoglucomutase: PGM1 (128791955).

[Further reactions]
D-Glucose => D-Glucose 6-phosphate. ATP + D-Glucose <=> ADP + D-Glucose 6-phosphate (R00299, EC 2.7.1.1, 2.7.1.2). Catalysed by hexokinase: 128791217, 128800884; glucokinase: GCK (128800894).
D-Glucose 6-phosphate => D-Glucose. D-Glucose 6-phosphate + H2O <=> D-Glucose + Orthophosphate (R00303, EC 3.1.3.9). Catalysed by glucose-6-phosphatase: G6PC2 (128790449), G6PC3 (128800156), G6PC1 (128800277).
D-Glucose 1-phosphate => alpha-D-Glucose 1,6-bisphosphate. 3-Phospho-D-glyceroyl phosphate + D-Glucose 1-phosphate <=> 3-Phospho-D-glycerate + alpha-D-Glucose 1,6-bisphosphate (R01660, EC 2.7.1.106). Catalysed by glucose-1,6-bisphosphate synthase: PGM2L1 (128783619).
Maltose => D-Glucose. Maltose + H2O <=> 2 D-Glucose (R00028, EC 3.2.1.20). Catalysed by lysosomal alpha-glucosidase: 128796402, GAA (128797609); neutral alpha-glucosidase C: GANC (128789524).
UDP-glucose => D-Glucose 1-phosphate. UDP-glucose + H2O <=> UMP + D-Glucose 1-phosphate (R00287, EC 3.6.1.9). Catalysed by ectonucleotide pyrophosphatase/phosphodiesterase family member 1/3: ENPP1 (128785448), ENPP3 (128785449).
Sucrose => D-Glucose + D-Fructose. Sucrose + H2O <=> D-Fructose + D-Glucose (R00801, EC 3.2.1.20). Catalysed by lysosomal alpha-glucosidase: 128796402, GAA; neutral alpha-glucosidase C: GANC.
D-Fructose => D-Fructose 6-phosphate. ATP + D-Fructose <=> ADP + D-Fructose 6-phosphate (R00760, EC 2.7.1.1). Catalysed by hexokinase: 128791217, 128800884.

Name of this pathway: Starch and sucrose metabolism - Vidua chalybeata (village indigobird)
KEGG pathway vcha00500
Class: Metabolism > Carbohydrate metabolism
